Protein modification > phosphorylation > TKL protein kinase superfamily
Panicum hallii, MapMan bin assignment (PLAZA 5.0)

Identifier: 18.4.1
Parent bin: Protein modification > phosphorylation
Child terms with annotated genes: Protein modification > phosphorylation > TKL protein kinase superfamily > protein kinase (LRR-I) (5); Protein modification > phosphorylation > TKL protein kinase superfamily > LRR-X protein kinase families (24); Protein modification > phosphorylation > TKL protein kinase superfamily > protein kinase (LRR-XI) (27); Protein modification > phosphorylation > TKL protein kinase superfamily > protein kinase (LRR-XII) (42); Protein modification > phosphorylation > TKL protein kinase superfamily > LRR-XIII protein kinase families (7); Protein modification > phosphorylation > TKL protein kinase superfamily > protein kinase (LRR-XIV) (3); Protein modification > phosphorylation > TKL protein kinase superfamily > protein kinase (LRR-XV) (12); Protein modification > phosphorylation > TKL protein kinase superfamily > protein kinase (CrlRLK1) (14); Protein modification > phosphorylation > TKL protein kinase superfamily > protein kinase (DUF26) (47); Protein modification > phosphorylation > TKL protein kinase superfamily > protein kinase (Extensin) (7); Protein modification > phosphorylation > TKL protein kinase superfamily > protein kinase (L-lectin) (53); Protein modification > phosphorylation > TKL protein kinase superfamily > protein kinase (LRR-II) (13); Protein modification > phosphorylation > TKL protein kinase superfamily > protein kinase (LRK10-1-like) (5); Protein modification > phosphorylation > TKL protein kinase superfamily > protein kinase (LysM) (9); Protein modification > phosphorylation > TKL protein kinase superfamily > protein kinase (PERK) (15); Protein modification > phosphorylation > TKL protein kinase superfamily > protein kinase (RKF3) (3); Protein modification > phosphorylation > TKL protein kinase superfamily > G-Lectin protein kinase families (78); Protein modification > phosphorylation > TKL protein kinase superfamily > protein kinase (WAK/WAKL) (70); Protein modification > phosphorylation > TKL protein kinase superfamily > protein kinase (Crinkly-like) (6); Protein modification > phosphorylation > TKL protein kinase superfamily > protein kinase (C-Lectin) (1); Protein modification > phosphorylation > TKL protein kinase superfamily > protein kinase (Thaumatin) (2); Protein modification > phosphorylation > TKL protein kinase superfamily > URK kinase families (5); Protein modification > phosphorylation > TKL protein kinase superfamily > protein kinase (LRR-III) (37); Protein modification > phosphorylation > TKL protein kinase superfamily > protein kinase (MAP3K-RAF) (49); Protein modification > phosphorylation > TKL protein kinase superfamily > MLK protein kinase families (4); Protein modification > phosphorylation > TKL protein kinase superfamily > protein kinase (PERK-related) (2); Protein modification > phosphorylation > TKL protein kinase superfamily > receptor-like protein kinase (RLCK-II) (1); Protein modification > phosphorylation > TKL protein kinase superfamily > receptor-like protein kinase (RLCK-IV) (6); Protein modification > phosphorylation > TKL protein kinase superfamily > receptor-like protein kinase (RLCK-V) (12); Protein modification > phosphorylation > TKL protein kinase superfamily > receptor-like protein kinase (RLCK-VI) (8); Protein modification > phosphorylation > TKL protein kinase superfamily > RLCK-VII receptor-like protein kinase families (52); Protein modification > phosphorylation > TKL protein kinase superfamily > RLCK-VIII receptor-like protein kinase families (13); Protein modification > phosphorylation > TKL protein kinase superfamily > RLCK-IX receptor-like protein kinase families (21); Protein modification > phosphorylation > TKL protein kinase superfamily > protein kinase (LRR-IV) (3); Protein modification > phosphorylation > TKL protein kinase superfamily > receptor-like protein kinase (RLCK-X) (2); Protein modification > phosphorylation > TKL protein kinase superfamily > receptor-like protein kinase (RLCK-XI) (3); Protein modification > phosphorylation > TKL protein kinase superfamily > receptor-like protein kinase (RLCK-XII) (5); Protein modification > phosphorylation > TKL protein kinase superfamily > receptor-like protein kinase (RLCK-XIII) (6); Protein modification > phosphorylation > TKL protein kinase superfamily > receptor-like protein kinase (RLCK-XV) (4); Protein modification > phosphorylation > TKL protein kinase superfamily > receptor-like protein kinase (RLCK-Os) (5); Protein modification > phosphorylation > TKL protein kinase superfamily > protein kinase (DLSV) (18); Protein modification > phosphorylation > TKL protein kinase superfamily > protein kinase (LRR-V) (9); Protein modification > phosphorylation > TKL protein kinase superfamily > LRR-VI protein kinase families (14); Protein modification > phosphorylation > TKL protein kinase superfamily > protein kinase (LRR-VII) (11); Protein modification > phosphorylation > TKL protein kinase superfamily > LRR-VIII protein kinase families (16); Protein modification > phosphorylation > TKL protein kinase superfamily > protein kinase (LRR-IX) (3)

Protein modification > phosphorylation > TKL protein kinase superfamily > protein kinase (LRR-I) (5):
Pahal.2G414600, Pahal.5G000600, Pahal.6G027800, Pahal.6G204500, Pahal.4G180900

Protein modification > phosphorylation > TKL protein kinase superfamily > LRR-X protein kinase families (24):
- Pahal.1G012300
- Pahal.5G180300
- Pahal.1G037900
- Pahal.7G333700
- Pahal.1G038300
- Pahal.2G070500
- Pahal.7G197600
- Pahal.7G334000
- Pahal.1G038200
- Pahal.8G042000
- Pahal.9G353700
- Pahal.1G071666
- Pahal.6G146900
- Pahal.8G066500
- Pahal.1G315500
- Pahal.3G049800
- Pahal.4G033700
- Pahal.2G005200
- Pahal.4G033500
- Pahal.5G043200
- Pahal.2G436500
- Pahal.5G043300
- Pahal.1G038400
- Pahal.3G278700

Protein modification > phosphorylation > TKL protein kinase superfamily > protein kinase (LRR-XI) (27):
- Pahal.1G007400
- Pahal.1G041700
- Pahal.1G042150
- Pahal.2G020600
- Pahal.2G026500
- Pahal.2G229300
- Pahal.2G305300
- Pahal.2G378500
- Pahal.3G134800
- Pahal.3G151300
- Pahal.3G509000
- Pahal.3G509200
- Pahal.4G012100
- Pahal.4G097800
- Pahal.5G070400
- Pahal.5G489200
- Pahal.5G538800
- Pahal.6G221100
- Pahal.6G248300
- Pahal.7G023000
- Pahal.7G187000
- Pahal.7G212200
- Pahal.8G075200
- Pahal.8G075900
- Pahal.9G069600
- Pahal.9G543200
- Pahal.9G607200

Protein modification > phosphorylation > TKL protein kinase superfamily > protein kinase (LRR-XII) (42):
Pahal.3G501300, Pahal.4G100700, Pahal.3G306200, Pahal.1G084800, Pahal.4G099600, Pahal.8G236300, Pahal.7G293500, Pahal.1G307200, Pahal.4G299700, Pahal.4G100350, Pahal.4G299800, Pahal.4G098700, Pahal.8G211600, Pahal.8G044700, Pahal.4G128800, Pahal.8G045700, Pahal.2G269000, Pahal.4G299900, Pahal.8G211700, Pahal.1G087200, Pahal.7G211550, Pahal.1G087100, Pahal.3G501400, Pahal.4G312300, Pahal.9G411800,
Pahal.1G082000, Pahal.8G211500, Pahal.1G086500, Pahal.4G099300, Pahal.5G195900, Pahal.9G226900, Pahal.1G030100, Pahal.4G098900, Pahal.1G307400, Pahal.8G100700, Pahal.8G046100, Pahal.5G325700, Pahal.1G282800, Pahal.2G222800, Pahal.5G444200, Pahal.8G263300, Pahal.9G412000

Protein modification > phosphorylation > TKL protein kinase superfamily > LRR-XIII protein kinase families (7):
Pahal.3G513400, Pahal.5G539900, Pahal.3G512500, Pahal.1G419400, Pahal.4G342000, Pahal.9G520000, Pahal.4G289000

Protein modification > phosphorylation > TKL protein kinase superfamily > protein kinase (LRR-XIV) (3):
Pahal.2G021000, Pahal.9G069800, Pahal.9G107400

Protein modification > phosphorylation > TKL protein kinase superfamily > protein kinase (LRR-XV) (12):
- Pahal.9G083300
- Pahal.5G164100
- Pahal.1G094600
- Pahal.4G112500
- Pahal.4G111900
- Pahal.4G112400
- Pahal.1G123000
- Pahal.5G439300
- Pahal.3G208600
- Pahal.2G439400
- Pahal.5G164200
- Pahal.2G007700

Protein modification > phosphorylation > TKL protein kinase superfamily > protein kinase (CrlRLK1) (14):
Pahal.2G024500 Pahal.3G097900 Pahal.3G130700 Pahal.3G335800 Pahal.3G377400 Pahal.4G345500 Pahal.5G431300 Pahal.5G479000 Pahal.7G294400 Pahal.9G079900 Pahal.9G446400 Pahal.9G477100 Pahal.9G509300 Pahal.9G625500

Protein modification > phosphorylation > TKL protein kinase superfamily > protein kinase (DUF26) (47):
Pahal.2G002300, Pahal.2G396100, Pahal.2G396300, Pahal.2G396500, Pahal.2G396600, Pahal.2G396700, Pahal.2G397100, Pahal.2G397200, Pahal.2G397400, Pahal.2G397500, Pahal.2G397600, Pahal.2G397800, Pahal.2G397900, Pahal.2G398000, Pahal.2G398300, Pahal.2G398400, Pahal.2G398600, Pahal.2G398800, Pahal.2G399200, Pahal.2G399300, Pahal.2G486000, Pahal.3G071800, Pahal.3G071900, Pahal.3G105900, Pahal.3G231800,
Pahal.3G231900, Pahal.3G416700, Pahal.3G418400, Pahal.3G418900, Pahal.3G461900, Pahal.3G491600, Pahal.3G491800, Pahal.3G492000, Pahal.5G138000, Pahal.5G282300, Pahal.5G282400, Pahal.6G081900, Pahal.6G082000, Pahal.6G088300, Pahal.6G088800, Pahal.8G224300, Pahal.8G225000, Pahal.9G140600, Pahal.9G216700, Pahal.9G216800, Pahal.9G359600, Pahal.9G359700

Protein modification > phosphorylation > TKL protein kinase superfamily > protein kinase (Extensin) (7):
Pahal.5G508200, Pahal.5G431200, Pahal.3G289200, Pahal.1G445500, Pahal.7G214700, Pahal.5G186000, Pahal.3G081000

Protein modification > phosphorylation > TKL protein kinase superfamily > protein kinase (L-lectin) (53):
Pahal.1G140700, Pahal.1G220101, Pahal.1G236500, Pahal.1G236600, Pahal.1G324600, Pahal.1G369800, Pahal.2G019100, Pahal.2G019200, Pahal.2G019300, Pahal.2G019400, Pahal.2G073500, Pahal.2G073600, Pahal.2G099100, Pahal.2G099200, Pahal.2G233800, Pahal.2G233900, Pahal.2G234300, Pahal.2G416000, Pahal.2G423100, Pahal.2G423200, Pahal.2G423300, Pahal.2G423350, Pahal.3G102600, Pahal.3G120200, Pahal.3G427800,
Pahal.3G433900, Pahal.3G434000, Pahal.3G471800, Pahal.3G472000, Pahal.4G211400, Pahal.4G229500, Pahal.4G229600, Pahal.4G229800, Pahal.4G229900, Pahal.4G230700, Pahal.5G135300, Pahal.6G264000, Pahal.6G264200, Pahal.7G083800, Pahal.7G120850, Pahal.7G231500, Pahal.7G231600, Pahal.7G267400, Pahal.7G269100, Pahal.8G236933, Pahal.8G255500, Pahal.8G255600, Pahal.9G028900, Pahal.9G029000, Pahal.9G070400,
Pahal.9G236900, Pahal.9G237000, Pahal.9G237300

Protein modification > phosphorylation > TKL protein kinase superfamily > protein kinase (LRR-II) (13):
- Pahal.4G185300
- Pahal.7G175400
- Pahal.9G123200
- Pahal.6G051200
- Pahal.1G394700
- Pahal.6G218400
- Pahal.1G101200
- Pahal.1G279100
- Pahal.8G228900
- Pahal.1G128900
- Pahal.3G135900
- Pahal.3G135750
- Pahal.5G489900

Protein modification > phosphorylation > TKL protein kinase superfamily > protein kinase (LRK10-1-like) (5):
Pahal.9G047300 Pahal.5G466200 Pahal.5G200000 Pahal.5G465600 Pahal.3G190800

Protein modification > phosphorylation > TKL protein kinase superfamily > protein kinase (LysM) (9):
Pahal.1G069700, Pahal.1G348400, Pahal.1G450500, Pahal.4G254000, Pahal.5G165300, Pahal.5G290300, Pahal.6G283600, Pahal.8G209500, Pahal.9G546900

Protein modification > phosphorylation > TKL protein kinase superfamily > protein kinase (PERK) (15):
Pahal.8G028500, Pahal.4G247600, Pahal.5G157600, Pahal.2G021700, Pahal.9G542000, Pahal.9G517600, Pahal.9G360200, Pahal.5G167000, Pahal.3G076000, Pahal.3G149800, Pahal.4G248200, Pahal.5G530700, Pahal.9G067200, Pahal.5G445300, Pahal.3G213100

Protein modification > phosphorylation > TKL protein kinase superfamily > protein kinase (RKF3) (3):
- Pahal.3G274400
- Pahal.5G067500
- Pahal.5G327800

Protein modification > phosphorylation > TKL protein kinase superfamily > G-Lectin protein kinase families (78):
Pahal.1G410900, Pahal.1G100100, Pahal.5G061900, Pahal.3G096600, Pahal.9G427600, Pahal.7G147400, Pahal.7G146900, Pahal.1G137800, Pahal.7G147500, Pahal.7G304600, Pahal.9G427300, Pahal.2G102900, Pahal.8G059800, Pahal.6G079900, Pahal.9G184300, Pahal.7G147300, Pahal.9G427500, Pahal.2G358500, Pahal.2G357800, Pahal.7G304300, Pahal.3G224600, Pahal.2G404900, Pahal.7G303800, Pahal.7G320100, Pahal.3G096500,
Pahal.5G061500, Pahal.2G404700, Pahal.8G114800, Pahal.2G401300, Pahal.5G301400, Pahal.9G154900, Pahal.7G303600, Pahal.2G358400, Pahal.5G131900, Pahal.7G092100, Pahal.5G213400, Pahal.3G065300, Pahal.5G061700, Pahal.7G304100, Pahal.4G246200, Pahal.3G505500, Pahal.9G191500, Pahal.4G248500, Pahal.5G212900, Pahal.4G102600, Pahal.7G303400, Pahal.5G213100, Pahal.3G480300, Pahal.8G114700, Pahal.2G358100,
Pahal.7G108600, Pahal.7G304200, Pahal.6G055500, Pahal.9G418800, Pahal.2G358250, Pahal.5G131700, Pahal.7G304500, Pahal.7G304000, Pahal.2G405700, Pahal.3G070800, Pahal.2G405000, Pahal.5G478700, Pahal.5G132100, Pahal.7G304400, Pahal.5G213200, Pahal.3G317300, Pahal.7G024600, Pahal.3G096700, Pahal.7G147000, Pahal.7G303700, Pahal.2G372700, Pahal.3G075900, Pahal.9G018000, Pahal.5G212600, Pahal.4G331200,
Pahal.4G102500, Pahal.5G229800, Pahal.2G228500

Protein modification > phosphorylation > TKL protein kinase superfamily > protein kinase (WAK/WAKL) (70):
Pahal.1G126900 Pahal.9G427100 Pahal.8G056300 Pahal.4G311700 Pahal.3G136800 Pahal.6G253300 Pahal.6G242200 Pahal.6G252900 Pahal.3G483100 Pahal.1G439300 Pahal.1G312600 Pahal.8G208800 Pahal.6G253000 Pahal.9G157700 Pahal.9G550100 Pahal.3G415300 Pahal.7G276600 Pahal.2G227400 Pahal.9G547500 Pahal.3G414900 Pahal.6G242300 Pahal.3G464700 Pahal.1G447600 Pahal.8G056200 Pahal.7G226400
Pahal.5G391600 Pahal.3G044800 Pahal.8G209000 Pahal.7G093800 Pahal.7G221600 Pahal.6G255450 Pahal.3G292300 Pahal.2G225400 Pahal.7G094600 Pahal.6G144400 Pahal.6G253900 Pahal.2G299000 Pahal.7G095100 Pahal.8G239900 Pahal.3G498000 Pahal.6G254400 Pahal.5G358500 Pahal.4G311600 Pahal.7G221200 Pahal.6G261900 Pahal.2G299400 Pahal.7G221150 Pahal.2G225500 Pahal.8G208900 Pahal.3G285300
Pahal.9G446400 Pahal.2G056200 Pahal.2G056300 Pahal.3G498200 Pahal.6G254500 Pahal.7G112900 Pahal.6G254200 Pahal.1G317400 Pahal.2G314800 Pahal.1G317200 Pahal.8G017600 Pahal.2G056500 Pahal.3G498400 Pahal.7G221300 Pahal.4G331300 Pahal.7G221100 Pahal.6G254332 Pahal.3G498300 Pahal.7G317900 Pahal.1G317500

Protein modification > phosphorylation > TKL protein kinase superfamily > protein kinase (Crinkly-like) (6):
Pahal.8G101400, Pahal.3G103700, Pahal.6G023400, Pahal.8G114900, Pahal.6G007600, Pahal.7G157300

Protein modification > phosphorylation > TKL protein kinase superfamily > protein kinase (C-Lectin) (1):
- Pahal.5G440000

Protein modification > phosphorylation > TKL protein kinase superfamily > protein kinase (Thaumatin) (2):
Pahal.2G071800, Pahal.5G448601

Protein modification > phosphorylation > TKL protein kinase superfamily > URK kinase families (5):
- Pahal.2G031200
- Pahal.7G150300
- Pahal.7G182600
- Pahal.7G265000
- Pahal.7G348100

Protein modification > phosphorylation > TKL protein kinase superfamily > protein kinase (LRR-III) (37):
Pahal.1G460000, Pahal.4G054400, Pahal.2G148700, Pahal.5G112300, Pahal.5G250200, Pahal.4G214600, Pahal.2G024300, Pahal.3G238500, Pahal.5G375800, Pahal.8G004000, Pahal.9G485200, Pahal.4G292700, Pahal.5G527000, Pahal.3G064000, Pahal.5G463600, Pahal.6G265700, Pahal.7G179900, Pahal.9G477400, Pahal.3G003300, Pahal.3G158300, Pahal.4G073100, Pahal.9G498900, Pahal.6G258600, Pahal.9G116300, Pahal.2G454700,
Pahal.6G308000, Pahal.8G084500, Pahal.7G316600, Pahal.2G258200, Pahal.6G204400, Pahal.4G214800, Pahal.1G333000, Pahal.7G242500, Pahal.1G054300, Pahal.9G550000, Pahal.2G489800, Pahal.8G235200

Protein modification > phosphorylation > TKL protein kinase superfamily > protein kinase (MAP3K-RAF) (49):
Pahal.7G346200 Pahal.3G461600 Pahal.3G211000 Pahal.4G068000 Pahal.1G382000 Pahal.3G482700 Pahal.1G251900 Pahal.2G114600 Pahal.4G180900 Pahal.6G002700 Pahal.8G259200 Pahal.1G054100 Pahal.6G071600 Pahal.2G005100 Pahal.1G424600 Pahal.5G210200 Pahal.9G158100 Pahal.3G038600 Pahal.1G289800 Pahal.1G015000 Pahal.2G282300 Pahal.2G129500 Pahal.1G300400 Pahal.2G458400 Pahal.4G305000
Pahal.2G149800 Pahal.5G230600 Pahal.1G089900 Pahal.1G102900 Pahal.5G512900 Pahal.4G266400 Pahal.5G442800 Pahal.9G036100 Pahal.4G266700 Pahal.7G285200 Pahal.8G032800 Pahal.2G447200 Pahal.7G287500 Pahal.2G370700 Pahal.4G010100 Pahal.3G169200 Pahal.5G160100 Pahal.9G597100 Pahal.4G074000 Pahal.5G161300 Pahal.9G090400 Pahal.3G491000 Pahal.2G352200 Pahal.5G060200

Protein modification > phosphorylation > TKL protein kinase superfamily > MLK protein kinase families (4):
- Pahal.3G161100
- Pahal.4G072100
- Pahal.5G239800
- Pahal.5G292900

Protein modification > phosphorylation > TKL protein kinase superfamily > protein kinase (PERK-related) (2):
Pahal.3G156200, Pahal.5G254500

Protein modification > phosphorylation > TKL protein kinase superfamily > receptor-like protein kinase (RLCK-II) (1):
Pahal.5G110700

Protein modification > phosphorylation > TKL protein kinase superfamily > receptor-like protein kinase (RLCK-IV) (6):
Pahal.2G152800, Pahal.9G026500, Pahal.5G087900, Pahal.9G604200, Pahal.7G209900, Pahal.1G452000

Protein modification > phosphorylation > TKL protein kinase superfamily > receptor-like protein kinase (RLCK-V) (12):
Pahal.1G262300, Pahal.2G086100, Pahal.3G079800, Pahal.3G156500, Pahal.3G266800, Pahal.5G216600, Pahal.5G234300, Pahal.5G384300, Pahal.7G150000, Pahal.9G404700, Pahal.9G542800, Pahal.9G624600

Protein modification > phosphorylation > TKL protein kinase superfamily > receptor-like protein kinase (RLCK-VI) (8):
- Pahal.6G092400
- Pahal.8G056400
- Pahal.9G016700
- Pahal.4G053600
- Pahal.3G048600
- Pahal.4G032000
- Pahal.7G319900
- Pahal.9G536000

Protein modification > phosphorylation > TKL protein kinase superfamily > RLCK-VII receptor-like protein kinase families (52):
- Pahal.9G434800
- Pahal.7G254500
- Pahal.3G102800
- Pahal.2G444800
- Pahal.1G244500
- Pahal.9G455200
- Pahal.9G618200
- Pahal.2G485500
- Pahal.9G242500
- Pahal.2G495100
- Pahal.7G127800
- Pahal.2G279400
- Pahal.3G155600
- Pahal.9G236200
- Pahal.6G228000
- Pahal.9G597900
- Pahal.3G090900
- Pahal.9G030000
- Pahal.1G329400
- Pahal.2G500400
- Pahal.1G244400
- Pahal.3G226300
- Pahal.1G450000
- Pahal.1G419700
- Pahal.9G514800
- Pahal.9G588500
- Pahal.4G023000
- Pahal.2G280700
- Pahal.5G263800
- Pahal.5G026800
- Pahal.4G290300
- Pahal.2G344800
- Pahal.4G014200
- Pahal.4G311800
- Pahal.9G255100
- Pahal.5G128300
- Pahal.4G054100
- Pahal.9G294700
- Pahal.5G001900
- Pahal.9G618100
- Pahal.1G013500
- Pahal.3G306400
- Pahal.1G342800
- Pahal.4G006500
- Pahal.3G001000
- Pahal.5G000400
- Pahal.2G249200
- Pahal.2G140900
- Pahal.9G583300
- Pahal.3G248200
- Pahal.2G240200
- Pahal.5G426700

Protein modification > phosphorylation > TKL protein kinase superfamily > RLCK-VIII receptor-like protein kinase families (13):
Pahal.1G006800, Pahal.1G274100, Pahal.2G111700, Pahal.2G329500, Pahal.3G109400, Pahal.4G323900, Pahal.5G056000, Pahal.5G384200, Pahal.5G401700, Pahal.6G287600, Pahal.7G200400, Pahal.9G110200, Pahal.9G541500

Protein modification > phosphorylation > TKL protein kinase superfamily > RLCK-IX receptor-like protein kinase families (21):
Pahal.1G339600, Pahal.4G297000, Pahal.1G088800, Pahal.5G027100, Pahal.2G133900, Pahal.9G395000, Pahal.5G031700, Pahal.3G306900, Pahal.2G133700, Pahal.7G151300, Pahal.4G102900, Pahal.1G088700, Pahal.1G339400, Pahal.9G394900, Pahal.9G384400, Pahal.4G332300, Pahal.4G315400, Pahal.1G036900, Pahal.5G269100, Pahal.1G425700, Pahal.1G453400

Protein modification > phosphorylation > TKL protein kinase superfamily > protein kinase (LRR-IV) (3):
Pahal.4G336700, Pahal.5G270300, Pahal.6G015400

Protein modification > phosphorylation > TKL protein kinase superfamily > receptor-like protein kinase (RLCK-X) (2):
Pahal.4G067700 Pahal.1G063200

Protein modification > phosphorylation > TKL protein kinase superfamily > receptor-like protein kinase (RLCK-XI) (3):
Pahal.6G119000, Pahal.9G285500, Pahal.9G530200

Protein modification > phosphorylation > TKL protein kinase superfamily > receptor-like protein kinase (RLCK-XII) (5):
Pahal.7G343400 Pahal.9G027000 Pahal.9G377000 Pahal.9G399200 Pahal.9G616500

Protein modification > phosphorylation > TKL protein kinase superfamily > receptor-like protein kinase (RLCK-XIII) (6):
- Pahal.1G005500
- Pahal.1G328200
- Pahal.3G168000
- Pahal.7G236700
- Pahal.9G189200
- Pahal.9G634500

Protein modification > phosphorylation > TKL protein kinase superfamily > receptor-like protein kinase (RLCK-XV) (4):
- Pahal.1G065100
- Pahal.2G342800
- Pahal.4G059900
- Pahal.4G313700

Protein modification > phosphorylation > TKL protein kinase superfamily > receptor-like protein kinase (RLCK-Os) (5):
Pahal.7G320600, Pahal.7G320400, Pahal.6G076400, Pahal.2G022700, Pahal.7G320700

Protein modification > phosphorylation > TKL protein kinase superfamily > protein kinase (DLSV) (18):
Pahal.2G149700, Pahal.3G458800, Pahal.3G484100, Pahal.4G107400, Pahal.4G107500, Pahal.4G266600, Pahal.5G270900, Pahal.7G123400, Pahal.8G056600, Pahal.8G079200, Pahal.8G079900, Pahal.8G080600, Pahal.8G080700, Pahal.8G081000, Pahal.8G119600, Pahal.8G119700, Pahal.8G120000, Pahal.9G122800

Protein modification > phosphorylation > TKL protein kinase superfamily > protein kinase (LRR-V) (9):
Pahal.1G028900, Pahal.2G365800, Pahal.9G438300, Pahal.4G075100, Pahal.1G071800, Pahal.9G579600, Pahal.1G067900, Pahal.9G290900, Pahal.2G448100

Protein modification > phosphorylation > TKL protein kinase superfamily > LRR-VI protein kinase families (14):
Pahal.2G036600, Pahal.2G499000, Pahal.3G002000, Pahal.3G183200, Pahal.3G244400, Pahal.3G323900, Pahal.4G098200, Pahal.5G209700, Pahal.5G516300, Pahal.7G233700, Pahal.7G342800, Pahal.8G082100, Pahal.9G056700, Pahal.9G500800

Protein modification > phosphorylation > TKL protein kinase superfamily > protein kinase (LRR-VII) (11):
Pahal.4G118600, Pahal.5G043200, Pahal.5G043300, Pahal.9G622400, Pahal.9G475900, Pahal.5G110900, Pahal.7G262300, Pahal.3G240100, Pahal.1G038400, Pahal.6G117600, Pahal.1G102600

Protein modification > phosphorylation > TKL protein kinase superfamily > LRR-VIII protein kinase families (16):
- Pahal.1G098800
- Pahal.2G077300
- Pahal.2G235800
- Pahal.3G059200
- Pahal.3G236500
- Pahal.3G238100
- Pahal.3G314900
- Pahal.5G112700
- Pahal.5G114000
- Pahal.6G065600
- Pahal.6G065700
- Pahal.7G002800
- Pahal.7G291600
- Pahal.7G291700
- Pahal.7G291800
- Pahal.9G479300

Protein modification > phosphorylation > TKL protein kinase superfamily > protein kinase (LRR-IX) (3):
Pahal.7G345100, Pahal.8G139500, Pahal.9G112100
